Organism: Marinomonas hwangdonensis. Proteins placed by automatic annotation (unreviewed entries).

Sub-pathway: S-methyl-5-thio-alpha-D-ribose 1-phosphate from S-methyl-5'-thioadenosine (hydrolase route)
Step 1 of 2: adenosylhomocysteine nucleosidase (EC 3.2.2.9); methylthioadenosine nucleosidase (EC 3.2.2.16). Genes: mtnN (EBI00_07935, A0A3M8Q6W3)
  S-methyl-5'-thioadenosine + H2O = 5-(methylsulfanyl)-D-ribose + adenine [RHEA:13617]
  5'-deoxyadenosine + H2O = 5-deoxy-D-ribose + adenine [RHEA:29859]
  S-adenosyl-L-homocysteine + H2O = S-(5-deoxy-D-ribos-5-yl)-L-homocysteine + adenine [RHEA:17805]

Pathway: L-methionine biosynthesis via salvage pathway (amino-acid biosynthesis) in Marinomonas hwangdonensis.
